Glycine, serine and threonine metabolism in Polaribacter sp. MED152
Subsystem of Path2Models BMID000000142142, a genome-scale metabolic model of Polaribacter sp. MED152. It holds 23 reactions and 26 genes.
The model assigns no subsystems; reactions are grouped by the KEGG pathway of their KEGG reaction, so a group may be only a fragment of its pathway. Arrows are two-way because the pipeline did not curate directions.

reaction | equation | compartment | EC | gene rule | PMID
L-serine hydro-lyase (adding homocysteine; L-cystathionine-forming) | H2O + L-cystathionine dizwitterion ⇌ homocysteine zwitterion + L-serine | intracellular | 4.2.1.22 | MED152_00895 or MED152_03850 | -
Trimethylaminoacetate:L-homosysteine S-methyltransferase | homocysteine zwitterion + betaine ⇌ N,N-dimethylglycine zwitterion + L-methionine zwitterion | intracellular | 2.1.1.5 | MED152_06120 or MED152_06125 | -
5,10-Methylenetetrahydrofolate:glycine hydroxymethyltransferase | (6R)-5,10-methylenetetrahydrofolate + H2O + glycine ⇌ L-serine + (6S)-5,6,7,8-tetrahydrofolate | intracellular | 2.1.2.1 | MED152_02965 or MED152_01540 | -
L-serine ammonia-lyase | NH4(+) + pyruvate ⇌ L-serine | intracellular | 4.2.1.13, 4.3.1.15, 4.3.1.17, 4.3.1.19 | MED152_12839 | -
CDP-diacylglycerol:L-serine 3-phosphatidyltransferase | H(+) + CMP + 3-sn-phosphatidyl-L-serine ⇌ a CDP-diacylglycerol + L-serine | intracellular | 2.7.8.8 | MED152_02470 | -
L-serine hydro-lyase [adding 1-C-(indol-3-yl)glycerol 3-phosphate; L-tryptophan and glyceraldehyde-3-phosphate-forming] | H2O + D-glyceraldehyde 3-phosphate + L-tryptophan zwitterion ⇌ L-serine + (1S,2R)-1-C-(indol-3-yl)glycerol 3-phosphate(2-) | intracellular | 4.2.1.20 | MED152_12194 or MED152_12199 | -
L-serine hydro-lyase (adding hydrogen sulfide, L-cysteine-forming) | H2O + L-cysteine zwitterion ⇌ H(+) + L-serine + hydrogen sulfide | intracellular | 4.2.1.22, 4.4.1.1 | MED152_00895 or MED152_03850 | -
L-Serine:glyoxylate aminotransferase | L-serine + glyoxylate ⇌ glycine + 3-hydroxypyruvate | intracellular | 2.6.1.45 | MED152_02965 | -
L-Allothreonine acetaldehyde-lyase | glycine + acetaldehyde ⇌ L-allothreonine zwitterion | intracellular | 4.1.2.48, 4.1.2.49, 4.1.2.5 | MED152_02695 | -
L-threonine acetaldehyde-lyase (glycine-forming) | glycine + acetaldehyde ⇌ L-threonine zwitterion | intracellular | 4.1.2.48, 4.1.2.5 | MED152_02695 | -
O-phospho-L-homoserine phosphate-lyase (adding water;L-threonine-forming) | O-phosphonato-L-homoserine(2-) + H2O ⇌ L-threonine zwitterion + phosphate | intracellular | 4.2.3.1, 4.2.99.2 | MED152_10180 | -
Acetyl-CoA:glycine C-acetyltransferase | H(+) + CoA + L-2-amino-3-oxobutanoate ⇌ acetyl-CoA(4-) + glycine | intracellular | 2.3.1.29, 2.3.1.37 | MED152_00900 or MED152_10780 | -
glycine:lipoylprotein oxidoreductase (decarboxylating and acceptor-aminomethylating) | CO(2) + S(8)-aminomethyldihydrolipoylprotein ⇌ glycine + lipoylprotein | intracellular | 1.4.4.2 | MED152_12729 | -
dihydrolipoylprotein:NAD+ oxidoreductase | H(+) + NADH(2-) + lipoylprotein ⇌ dihydrolipoylprotein + NAD(+) | intracellular | 1.8.1.4 | MED152_03895 or MED152_09985 | -
S-aminomethyldihydrolipoylprotein:(6S)-tetrahydrofolate aminomethyltransferase (ammonia-forming) | NH4(+) + dihydrolipoylprotein + (6R)-5,10-methylenetetrahydrofolate ⇌ (6S)-5,6,7,8-tetrahydrofolate + S(8)-aminomethyldihydrolipoylprotein | intracellular | 2.1.2.10 | MED152_01540 or MED152_02965 | -
3-Phospho-D-glycerate:NAD+ 2-oxidoreductase | H(+) + NADH(2-) + 3-phospho-hydroxypyruvate ⇌ 3-phospho-D-glycerate + NAD(+) | intracellular | 1.1.1.95 | MED152_01505 or MED152_08850 or MED152_12744 | -
2-Phospho-D-glycerate 2,3-phosphomutase | 3-phospho-D-glycerate ⇌ 2-phospho-D-glycerate | intracellular | 5.4.2.1, 5.4.2.4 | MED152_07615 | -
L-Homoserine:NAD+ oxidoreductase | H(+) + NADH(2-) + L-aspartate 4-semialdehyde ⇌ L-homoserine zwitterion + NAD(+) | intracellular | 1.1.1.3 | MED152_10190 | -
ATP:L-homoserine O-phosphotransferase | H(+) + O-phosphonato-L-homoserine(2-) + ADP ⇌ ATP + L-homoserine zwitterion | intracellular | 2.7.1.39 | MED152_10185 | -
L-homoserine:NADP+ oxidoreductase | H(+) + L-aspartate 4-semialdehyde + NADPH ⇌ L-homoserine zwitterion + NADP(+) | intracellular | 1.1.1.3 | MED152_10190 | -
L-Aspartate-4-semialdehyde:NADP+ oxidoreductase (phosphorylating) | H(+) + 4-phosphonato-L-aspartic acid(2-) + NADPH ⇌ L-aspartate 4-semialdehyde + NADP(+) + phosphate | intracellular | 1.2.1.11 | MED152_10410 | -
ATP:L-aspartate 4-phosphotransferase | ATP + L-aspartate(1-) ⇌ 4-phosphonato-L-aspartic acid(2-) + ADP | intracellular | 2.7.2.4 | MED152_07765 or MED152_10190 | -
3-Phosphoserine:2-oxoglutarate aminotransferase | 2-oxoglutarate + O-phospho-L-serine ⇌ 3-phospho-hydroxypyruvate + L-glutamate | intracellular | 2.6.1.52 | MED152_01510 | -

Genes: MED152_07615, MED152_01505, MED152_08850, MED152_12744, MED152_00895, MED152_03850, MED152_02695, MED152_07765, MED152_10190, MED152_01510, MED152_02965, MED152_01540, MED152_10180, MED152_00900, MED152_10780, MED152_10410, MED152_12839, MED152_10185, MED152_12729, MED152_03895, MED152_09985, MED152_02470, MED152_12194, MED152_12199, MED152_06120, MED152_06125